RNA processing > pre-RNA splicing > spliceosome assembly and disassembly > RNA helicase activities > RNA helicase (Brr2)
Physcomitrium patens, MapMan bin assignment (MapMan store resource 542)

Identifier: 16.1.5.1.3
Parent bin: RNA processing > pre-RNA splicing > spliceosome assembly and disassembly > RNA helicase activities

Genes assigned to this bin (2):
- pp3c1_35880v3.1
- pp3c2_9850v3.1
